# Protein homeostasis > protein quality control > plastidial Hsp70 chaperone system

Organism: Musa acuminata
Source: MapMan bin assignment (PLAZA 5.0)

Protein homeostasis > protein quality control > plastidial Hsp70 chaperone system > chaperone (cpHsc70) (3):
Ma06_g13850, Ma06_g30090, Ma09_g07430

Protein homeostasis > protein quality control > plastidial Hsp70 chaperone system > co-chaperone (Hsp40) (5):
Ma04_g27030, Ma09_g29620, Ma11_g06440, Ma01_g09130, Ma03_g00830

Protein homeostasis > protein quality control > plastidial Hsp70 chaperone system > nucleotide exchange factor (CGE) (3):
Ma08_g19260, Ma07_g16280, Ma10_g23900

Identifier: 19.1.4
Parent bin: Protein homeostasis > protein quality control
Child terms with annotated genes: Protein homeostasis > protein quality control > plastidial Hsp70 chaperone system > chaperone (cpHsc70) (3); Protein homeostasis > protein quality control > plastidial Hsp70 chaperone system > co-chaperone (Hsp40) (5); Protein homeostasis > protein quality control > plastidial Hsp70 chaperone system > nucleotide exchange factor (CGE) (3)
